Organism: Litorivivens lipolytica. Proteins placed by automatic annotation (unreviewed entries).

Member: 3-phospho-D-glycerate guanylyltransferase (EC 2.7.7.106). Genes: fbiD (FHR99_000808, A0A7W4W463)
  (2R)-3-phosphoglycerate + GTP + H(+) = 3-[(R)-glyceryl]-diphospho-5'-guanosine + diphosphate [RHEA:63440]

Pathway: coenzyme F420 biosynthesis (cofactor biosynthesis) in Litorivivens lipolytica.
